Organism: Bremerella alba. Proteins placed by automatic annotation (unreviewed entries).

Member: phosphate propanoyltransferase (EC 2.3.1.222). Genes: pduL (HOV93_51210, A0A7V8VAL2)
  propanoyl-CoA + phosphate = propanoyl phosphate + CoA [RHEA:28046]

Pathway: 1,2-propanediol degradation (polyol metabolism) in Bremerella alba.
